N(7)-methylguanine-tRNA biosynthesis in Nocardia yunnanensis

Class: tRNA modification. Proteins placed by automatic annotation (unreviewed entries).

Member: tRNA (guanine(46)-N(7))-methyltransferase (EC 2.1.1.33). Genes: trmB (D7D52_21570, A0A386ZF09)
  guanosine(46) in tRNA + S-adenosyl-L-methionine = N(7)-methylguanosine(46) in tRNA + S-adenosyl-L-homocysteine [RHEA:42708]
